A KEGG organism pathway
Organism: Antennarius striatus (striated frogfish) (Eukaryotes > Animals > Fishes > other Teleostei)
Derived from the reference map by orthology, which does not show that the pathway is active here.

## Reaction sequence 1 (genes listed for only part of it)
Step 1: Heparan sulfate <=> (GlcA)2 (GlcN)1 (GlcNAc)1 (LIdoA)1 (S)4. Heparan sulfate + H2O <=> Heparan sulfate + G13034 (R07811, EC 3.2.1.166, 3.2.1.-). Catalysed by heparanase: hpse (137608260); heparanase 2: hpse2 (137604271).
Step 2: (GlcA)2 (GlcN)1 (GlcNAc)1 (LIdoA)1 (S)4 => (GlcA)2 (GlcN)1 (GlcNAc)1 (LIdoA)1 (S)3. G13034 + H2O <=> G13035 + Sulfate (R07812, EC 3.1.6.13). Catalysed by iduronate 2-sulfatase: 137602538, 137602574.
Step 3: (GlcA)2 (GlcN)1 (GlcNAc)1 (LIdoA)1 (S)3 => (GlcA)2 (GlcN)1 (GlcNAc)1 (S)3. G13035 + H2O <=> G13036 + L-Iduronic acid (R07813, EC 3.2.1.76). Catalysed by L-iduronidase: idua (137592934).
Step 4: (GlcA)2 (GlcN)1 (GlcNAc)1 (S)3 => (GlcA)2 (GlcN)1 (GlcNAc)1 (S)2. G13036 + H2O <=> G13037 + Sulfate (R07814, EC 3.10.1.1). Catalysed by N-sulfoglucosamine sulfohydrolase: sgsh (137600738).
Step 5: (GlcA)2 (GlcN)1 (GlcNAc)1 (S)2 => (GlcA)2 (GlcNAc)2 (S)2. Acetyl-CoA + G13037 <=> CoA + G13038 (R07815, EC 2.3.1.78). Catalysed by heparan-alpha-glucosaminide N-acetyltransferase: hgsnat (137599732), si:dkey-192p21.6 (137603362).
Step 6: (GlcA)2 (GlcNAc)2 (S)2 => (GlcA)2 (GlcNAc)1 (S)2. G13038 + H2O <=> G13039 + N-Acetyl-D-glucosamine (R07816, EC 3.2.1.50). Catalysed by alpha-N-acetylglucosaminidase: naglu (137588924).
Step 7: (GlcA)2 (GlcNAc)1 (S)2 => (GlcA)2 (GlcNAc)1 (S)1. Reaction R07817. No gene is listed for this step.
Step 8: (GlcA)2 (GlcNAc)1 (S)1 => (GlcA)1 (GlcNAc)1 (S)1. G13040 + H2O <=> G09660 + D-Glucuronate (R07818, EC 3.2.1.31). Catalysed by beta-glucuronidase: gusb (137605780).
Step 9: (GlcA)1 (GlcNAc)1 (S)1 => (GlcA)1 (GlcNAc)1. G09660 + H2O <=> G02632 + Sulfate (R07819, EC 3.1.6.14). Catalysed by N-acetylglucosamine-6-sulfatase: gnsa (137589158), gnsb (137608767).

## Reaction sequence 2 (genes listed for only part of it)
Step 1: Keratan sulfate => (Gal)2 (GlcNAc)2 (S)3. Reaction R07805. No gene is listed for this step.
Step 2: (Gal)2 (GlcNAc)2 (S)3 => (Gal)2 (GlcNAc)2 (S)2. G01945 + H2O <=> G01977 + Sulfate (R07806, EC 3.1.6.4). Catalysed by N-acetylgalactosamine-6-sulfatase: galns (137610089).
Step 3: (Gal)2 (GlcNAc)2 (S)2 => (Gal)1 (GlcNAc)2 (S)2. G01977 + H2O <=> G13073 + D-Galactose (R07807, EC 3.2.1.23). Catalysed by beta-galactosidase: glb1 (137599761).
Step 4: (Gal)1 (GlcNAc)2 (S)2 => (Gal)1 (GlcNAc)2 (S)1. G13073 + H2O <=> G13074 + Sulfate (R07808, EC 3.1.6.14). Catalysed by N-acetylglucosamine-6-sulfatase: gnsa, gnsb.
Step 5: (Gal)1 (GlcNAc)2 (S)1 => (Gal)1 (GlcNAc)1 (S)1. G13074 + H2O <=> G01391 + N-Acetyl-D-glucosamine (R07809, EC 3.2.1.52). Catalysed by hexosaminidase: hexa (137594296), hexb (137608155).
- Alternative to steps 4-5: (Gal)1 (GlcNAc)2 (S)2 => (Gal)1 (GlcNAc)1 (S)1. G13073 + H2O <=> G01391 + N-Acetyl-D-glucosamine 6-sulfate (R07810, EC 3.2.1.52). Catalysed by hexosaminidase: hexa, hexb.

## Reaction sequence 3 (genes listed for only part of it)
Step 1: Dermatan sulfate => (GalNAc)2 (GlcA)1 (LIdoA)1 (S)3. Reaction R07820. No gene is listed for this step.
Step 2: (GalNAc)2 (GlcA)1 (LIdoA)1 (S)3 => (GalNAc)2 (GlcA)1 (LIdoA)1 (S)2. G13041 + H2O <=> G13042 + Sulfate (R07821, EC 3.1.6.13). Catalysed by iduronate 2-sulfatase: 137602538, 137602574.
Step 3: (GalNAc)2 (GlcA)1 (LIdoA)1 (S)2 => (GalNAc)2 (GlcA)1 (S)2. G13042 + H2O <=> G12336 + L-Iduronic acid (R07822, EC 3.2.1.76). Catalysed by L-iduronidase: idua.
Step 4: (GalNAc)2 (GlcA)1 (S)2 => (GalNAc)2 (GlcA)1 (S)1. G12336 + H2O <=> G13043 + Sulfate (R07823, EC 3.1.6.12). Catalysed by arylsulfatase B: 137608139, 137608140, 137608243, 137608245, 137608869.
Step 5: (GalNAc)2 (GlcA)1 (S)1 => DWA-2. G13043 + H2O <=> DWA-2 + N-Acetylgalactosamine (R07824, EC 3.2.1.35). Catalysed by hyaluronoglucosaminidase: si:dkey-72l14.3 (137588666), 137589641, 137593704, hyal4 (137593795), hyal6 (137594023), 137594101, 137594982, 137594983, hyal2a (137595236), hyal2b (137595430), 137596008.

## Further reactions
- (GalNAc)2 (GlcA)1 (S)2 => DWA-2. G12336 + H2O <=> DWA-2 + N-Acetylgalactosamine 4-sulfate (R07825, EC 3.2.1.35). Catalysed by hyaluronoglucosaminidase: si:dkey-72l14.3, 137589641, 137593704, hyal4, hyal6, 137594101, 137594982, 137594983, hyal2a, hyal2b, 137596008.
- Hyaluronic acid => (GlcA)2 (GlcNAc)2. Hyaluronic acid + H2O <=> Hyaluronic acid + G00526 (R10905, EC 3.2.1.35). Catalysed by hyaluronoglucosaminidase: si:dkey-72l14.3, 137589641, 137593704, hyal4, hyal6, 137594101, 137594982, 137594983, hyal2a, hyal2b, 137596008.
- (GlcA)2 (GlcNAc)2 => (GlcA)1 (GlcNAc)2. G00526 + H2O <=> G00711 + D-Glucuronate (R10830, EC 3.2.1.31). Catalysed by beta-glucuronidase: gusb.

Name of this pathway: Glycosaminoglycan degradation - Antennarius striatus (striated frogfish)
KEGG pathway astr00531
Class: Metabolism > Glycan biosynthesis and metabolism

## Modules complete in this genome
- Dermatan sulfate degradation (M00076)
- Chondroitin sulfate degradation (M00077)
- Heparan sulfate degradation (M00078)
- Keratan sulfate degradation (M00079)
